A KEGG organism pathway
Organism: Magnetovirga frankeli (Prokaryotes > Bacteria > other Gammaproteobacteria > Magnetovirga)
Genes are placed on KEGG's reference pathway by orthology. The organism may not use every step.
Only part of this genome's gene assignments is listed here.

Reaction sequence 1 (genes listed for only part of it):
1) 5-Phospho-alpha-D-ribose 1-diphosphate <=> 1-(5-Phospho-D-ribosyl)-ATP. Reaction R01071.
2) 1-(5-Phospho-D-ribosyl)-ATP => Phosphoribosyl-AMP. Reaction R04035.
3) Phosphoribosyl-AMP => 5-(5-Phospho-D-ribosylaminoformimino)-1-(5-phosphoribosyl)-imidazole-4-carboxamide. Phosphoribosyl-AMP + H2O <=> 5-(5-Phospho-D-ribosylaminoformimino)-1-(5-phosphoribosyl)-imidazole-4-carboxamide (R04037, EC 3.5.4.19). Catalysed by phosphoribosyl-AMP cyclohydrolase: hisI (D5125_08200).
4) 5-(5-Phospho-D-ribosylaminoformimino)-1-(5-phosphoribosyl)-imidazole-4-carboxamide => N-(5'-Phospho-D-1'-ribulosylformimino)-5-amino-1-(5''-phospho-D-ribosyl)-4-imidazolecarboxamide. Reaction R04640.
5) N-(5'-Phospho-D-1'-ribulosylformimino)-5-amino-1-(5''-phospho-D-ribosyl)-4-imidazolecarboxamide => D-erythro-1-(Imidazol-4-yl)glycerol 3-phosphate. N-(5'-Phospho-D-1'-ribulosylformimino)-5-amino-1-(5''-phospho-D-ribosyl)-4-imidazolecarboxamide + L-Glutamine <=> D-erythro-1-(Imidazol-4-yl)glycerol 3-phosphate + 1-(5'-Phosphoribosyl)-5-amino-4-imidazolecarboxamide + L-Glutamate (R04558, EC 4.3.2.10). Catalysed by imidazole glycerol-phosphate synthase subunit HisF: hisF (D5125_03465); imidazole glycerol-phosphate synthase subunit HisH: hisH (D5125_03475).
6) D-erythro-1-(Imidazol-4-yl)glycerol 3-phosphate => 3-(Imidazol-4-yl)-2-oxopropyl phosphate. Reaction R03457.
7) 3-(Imidazol-4-yl)-2-oxopropyl phosphate <=> L-Histidinol phosphate. L-Histidinol phosphate + 2-Oxoglutarate <=> 3-(Imidazol-4-yl)-2-oxopropyl phosphate + L-Glutamate (R03243, EC 2.6.1.9). Catalysed by histidinol-phosphate aminotransferase: D5125_15640.
8) L-Histidinol phosphate => L-Histidinol. Reaction R03013.
9) L-Histidinol => L-Histidinal. L-Histidinol + NAD+ <=> L-Histidinal + NADH + H+ (R03012, EC 1.1.1.23). Catalysed by histidinol dehydrogenase: hisD (D5125_07485).
10) L-Histidinal => L-Histidine. L-Histidinal + H2O + NAD+ <=> L-Histidine + NADH + H+ (R01163, EC 1.1.1.23). Catalysed by histidinol dehydrogenase: hisD.

Name of this pathway: Histidine metabolism - Magnetovirga frankeli
KEGG pathway mfra00340
Class: Metabolism > Amino acid metabolism

Modules complete in this genome:
  Histidine biosynthesis, PRPP => histidine (M00026)
